L-lysine biosynthesis via AAA pathway in Marisediminitalea lipolytica

Class: Amino-acid biosynthesis. Proteins placed by automatic annotation (unreviewed entries).

Sub-pathway: L-lysine from L-alpha-aminoadipate (fungal route)
Step 3 of 3: saccharopine dehydrogenase (NAD(+), L-lysine-forming) (EC 1.5.1.7). Genes: BFC17_08905 (A0A1E8FJV9)
  L-saccharopine + NAD(+) + H2O = L-lysine + 2-oxoglutarate + NADH + H(+) [RHEA:12440]
